Polyketide sugar unit biosynthesis - Geodermatophilus obscurus
KEGG pathway gob00523
Organism: Geodermatophilus obscurus (Prokaryotes > Bacteria > Actinomycetota > Geodermatophilus)
Derived from the reference map by orthology, which does not show that the pathway is active here.
Class: Metabolism > Metabolism of terpenoids and polyketides

dTDP-L-Rha biosynthesis, Glc-1P => dTDP-L-Rha (module M00793, complete in this genome)
1) D-Glucose 1-phosphate => dTDP-glucose. dTTP + D-Glucose 1-phosphate <=> Diphosphate + dTDP-glucose (R02328, EC 2.7.7.24). Catalysed by glucose-1-phosphate thymidylyltransferase: Gobs_4306.
2) dTDP-glucose => dTDP-4-oxo-6-deoxy-D-glucose. dTDP-glucose <=> dTDP-4-oxo-6-deoxy-D-glucose + H2O (R06513, EC 4.2.1.46). Catalysed by dTDP-glucose 4,6-dehydratase: Gobs_0464, Gobs_4331.
3) dTDP-4-oxo-6-deoxy-D-glucose <=> dTDP-4-dehydro-beta-L-rhamnose (R06514, EC 5.1.3.13). Catalysed by dTDP-4-dehydrorhamnose 3,5-epimerase: Gobs_0366, Gobs_4174.
4) dTDP-4-dehydro-beta-L-rhamnose => dTDP-L-rhamnose. dTDP-L-rhamnose + NADP+ <=> dTDP-4-dehydro-beta-L-rhamnose + NADPH + H+ (R02777, EC 1.1.1.133). Catalysed by dTDP-4-dehydrorhamnose reductase: Gobs_4330.

Modules complete in this genome
  dTDP-L-Rha biosynthesis, Glc-1P => dTDP-L-Rha (M00793)
